Gluconeogenesis in Desulfacinum hydrothermale DSM 13146

Class: Carbohydrate biosynthesis. Proteins placed by automatic annotation (unreviewed entries).

Member: fructose-bisphosphatase (EC 3.1.3.11); fructose-bisphosphate aldolase (EC 4.1.2.13). Genes: fbp (SAMN02746041_01536, A0A1W1XFD8)
  beta-D-fructose 1,6-bisphosphate + H2O = beta-D-fructose 6-phosphate + phosphate [RHEA:11064]
  beta-D-fructose 1,6-bisphosphate = D-glyceraldehyde 3-phosphate + dihydroxyacetone phosphate [RHEA:14729]
Member: pyruvate, water dikinase (EC 2.7.9.2). Genes: SAMN02746041_00094 (A0A1W1WXN8), SAMN02746041_00400 (A0A1W1X1U6), SAMN02746041_01873 (A0A1W1XJJ6), SAMN02746041_02329 (A0A1W1XPH4)
  pyruvate + ATP + H2O = phosphoenolpyruvate + AMP + phosphate + 2 H(+) [RHEA:11364]
Member: triose-phosphate isomerase (EC 5.3.1.1). Genes: tpiA (SAMN02746041_02708, A0A1W1XS15)
  D-glyceraldehyde 3-phosphate = dihydroxyacetone phosphate [RHEA:18585]
Member: phosphoenolpyruvate carboxykinase (ATP) (EC 4.1.1.49). Genes: pckA (SAMN02746041_00324, A0A1W1X0X1)
  oxaloacetate + ATP = phosphoenolpyruvate + ADP + CO2 [RHEA:18617]
